L-arginine biosynthesis III (via N-acetyl-L-citrulline) in Laminaria digitata
Subsystem of phaeogem Laminaria digitata MALE, a genome-scale metabolic model of Laminaria digitata. It holds 9 reactions and 102 genes.

1. N2-Acetyl-L-ornithine:2-oxoglutarate aminotransferase (ACETYLORNTRANSAM-RXN)
   N-acetyl-L-ornithine + 2-oxoglutarate <=> L-glutamate + N-acetyl-L-glutamate 5-semialdehyde  (cytosol)
   Genes: (L_digitata_M_contig141850_1_1 and L_digitata_M_contig83480_1_1 and L_digitata_M_contig17204_2_1 and L_digitata_M_contig146813_1_1 and L_digitata_M_contig154953_1_1 and L_digitata_M_contig89589_3_1 and L_digitata_M_contig142603_1_1 and L_digitata_M_contig90100_1_1 and L_digitata_M_contig70801_1_1 and L_digitata_M_contig120087_1_1 and L_digitata_M_contig106605_1_1) or (L_digitata_M_contig23635_1_1) or (L_digitata_M_contig154953_1_1 and L_digitata_M_contig146813_1_1) or (L_digitata_M_contig70109_2_1)

2. N-Acetyl-L-glutamate-5-semialdehyde:NADP+ 5-oxidoreductase (N-ACETYLGLUTPREDUCT-RXN)
   N-acetyl-L-glutamate 5-semialdehyde + NADP+ + phosphate <=> H+ + N-acetylglutamyl-phosphate + NADPH  (cytosol)
   Genes: (L_digitata_M_contig8072_3_3) or (L_digitata_M_contig128997_1_1) or (L_digitata_M_contig91816_1_1) or (L_digitata_M_contig113177_2_1 and L_digitata_M_contig145580_1_1 and L_digitata_M_contig128997_1_1 and L_digitata_M_contig91816_1_1)

3. ATP:N-acetyl-L-glutamate 5-phosphotransferase (ACETYLGLUTKIN-RXN)
   N-acetyl-L-glutamate + ATP <=> N-acetylglutamyl-phosphate + ADP  (cytosol)
   Genes: (L_digitata_M_contig8072_3_3) or (L_digitata_M_contig42612_3_1 and L_digitata_M_contig151931_2_1 and L_digitata_M_contig3544_2_1 and L_digitata_M_contig128084_1_1 and L_digitata_M_contig152168_1_1) or (L_digitata_M_contig130741_1_1 and L_digitata_M_contig137496_1_1 and L_digitata_M_contig145286_1_1 and L_digitata_M_contig110868_1_1) or (L_digitata_M_contig91816_1_1) or (L_digitata_M_contig111881_2_1)

4. Acetyl-CoA:L-glutamate N-acetyltransferase (N-ACETYLTRANSFER-RXN)
   L-glutamate + acetyl-CoA <=> H+ + N-acetyl-L-glutamate + CoA  (cytosol)
   Genes: (L_digitata_M_contig58653_1_1) or (L_digitata_M_contig32370_1_1 and L_digitata_M_contig9642_1_1) or (L_digitata_M_contig1372_2_2) or (L_digitata_M_contig137496_1_1 and L_digitata_M_contig58098_1_1 and L_digitata_M_contig35832_1_1 and L_digitata_M_contig145286_1_1 and L_digitata_M_contig130741_1_1 and L_digitata_M_contig110868_1_1) or (L_digitata_M_contig5301_4_1) or (L_digitata_M_contig32370_1_1 and L_digitata_M_contig9642_1_1 and L_digitata_M_contig58653_1_1) or (L_digitata_M_contig32370_1_1) or (L_digitata_M_contig137496_1_1 and L_digitata_M_contig35832_1_1 and L_digitata_M_contig145286_1_1 and L_digitata_M_contig130741_1_1 and L_digitata_M_contig110868_1_1) or (L_digitata_M_contig130741_1_1 and L_digitata_M_contig137496_1_1 and L_digitata_M_contig145286_1_1 and L_digitata_M_contig110868_1_1) or (L_digitata_M_contig58098_1_1) or (L_digitata_M_contig9642_1_1) or (L_digitata_M_contig145286_1_1 and L_digitata_M_contig110868_1_1) or (L_digitata_M_contig1916_9_1) or (L_digitata_M_contig67924_1_1 and L_digitata_M_contig131320_1_1) or (L_digitata_M_contig91816_1_1) or (L_digitata_M_contig151931_2_1)

5. Carbon-dioxide:L-glutamine amido-ligase (ADP-forming, (CARBPSYN-RXN)
   2 ATP + L-glutamine + hydrogencarbonate + H2O => L-glutamate + carbamoyl phosphate + 2 ADP + phosphate + 2 H+  (cytosol)
   Genes: (L_digitata_M_contig144470_1_1 and L_digitata_M_contig138385_1_1 and L_digitata_M_contig130669_1_1 and L_digitata_M_contig13965_1_1 and L_digitata_M_contig133187_1_1) or (L_digitata_M_contig61601_1_1 and L_digitata_M_contig16444_1_1 and L_digitata_M_contig83590_1_1) or (L_digitata_M_contig39279_2_1 and L_digitata_M_contig24571_1_2 and L_digitata_M_contig83254_1_1 and L_digitata_M_contig26123_1_1 and L_digitata_M_contig75898_1_1 and L_digitata_M_contig105229_1_1 and L_digitata_M_contig39279_1_1 and L_digitata_M_contig150073_1_1) or (L_digitata_M_contig56324_1_1 and L_digitata_M_contig24504_1_1 and L_digitata_M_contig40417_1_1) or (L_digitata_M_contig56324_1_1) or (L_digitata_M_contig83254_1_1) or (L_digitata_M_contig24982_1_2) or (L_digitata_M_contig40417_1_1) or (L_digitata_M_contig21880_1_1) or (L_digitata_M_contig18661_2_1 and L_digitata_M_contig18661_1_1) or (L_digitata_M_contig24504_1_1 and L_digitata_M_contig40417_1_1) or (L_digitata_M_contig20872_1_1) or (L_digitata_M_contig38533_4_1 and L_digitata_M_contig135704_1_1 and L_digitata_M_contig135661_1_1 and L_digitata_M_contig38732_1_1 and L_digitata_M_contig125208_1_1 and L_digitata_M_contig116369_1_1 and L_digitata_M_contig136740_2_1 and L_digitata_M_contig115138_1_1 and L_digitata_M_contig53254_2_1 and L_digitata_M_contig136420_1_1 and L_digitata_M_contig140778_1_1) or (L_digitata_M_contig135704_1_1) or (L_digitata_M_contig135661_1_1) or (L_digitata_M_contig153941_1_1) or (L_digitata_M_contig18661_2_1) or (L_digitata_M_contig38533_4_1 and L_digitata_M_contig53254_2_1 and L_digitata_M_contig115138_1_1) or (L_digitata_M_contig16444_1_1 and L_digitata_M_contig83590_1_1) or (L_digitata_M_contig38533_4_1 and L_digitata_M_contig135704_1_1 and L_digitata_M_contig135661_1_1 and L_digitata_M_contig38732_1_1 and L_digitata_M_contig125208_1_1 and L_digitata_M_contig116369_1_1 and L_digitata_M_contig16444_1_1 and L_digitata_M_contig83590_1_1 and L_digitata_M_contig136740_2_1 and L_digitata_M_contig115138_1_1 and L_digitata_M_contig22164_1_1 and L_digitata_M_contig21880_1_1 and L_digitata_M_contig53254_2_1 and L_digitata_M_contig136420_1_1 and L_digitata_M_contig61601_1_1 and L_digitata_M_contig140778_1_1) or (L_digitata_M_contig23212_3_1) or (L_digitata_M_contig25122_1_1) or (L_digitata_M_contig18661_2_1 and L_digitata_M_contig95546_1_1 and L_digitata_M_contig23212_3_1 and L_digitata_M_contig18661_1_1) or (L_digitata_M_contig39279_1_1) or (L_digitata_M_contig75898_1_1 and L_digitata_M_contig105229_1_1) or (L_digitata_M_contig24571_1_2) or (L_digitata_M_contig38533_4_1 and L_digitata_M_contig135704_1_1 and L_digitata_M_contig53254_2_1 and L_digitata_M_contig115138_1_1) or (L_digitata_M_contig125208_1_1 and L_digitata_M_contig38732_1_1 and L_digitata_M_contig116369_1_1 and L_digitata_M_contig136740_2_1 and L_digitata_M_contig136420_1_1)

6. carbamoyl-phosphate:N2-acetyl-L-ornithine carbamoyltransferase (2.1.3.9-RXN)
   N-acetyl-L-ornithine + carbamoyl phosphate <=> H+ + N-acetyl-L-citrulline + phosphate  (cytosol)
   Genes: L_digitata_M_contig73686_1_1

7. N-acetyl-L-citrulline amidohydrolase (RXN-7933)
   N-acetyl-L-citrulline + H2O => L-citrulline + acetate  (cytosol)
   Genes: (L_digitata_M_contig9925_2_1) or (L_digitata_M_contig58205_1_1) or (L_digitata_M_contig58205_1_1 and L_digitata_M_contig4839_1_1) or (L_digitata_M_contig4839_1_1) or (L_digitata_M_contig128070_1_1) or (L_digitata_M_contig133904_1_1) or (L_digitata_M_contig131488_1_1) or (L_digitata_M_contig63278_3_1) or (L_digitata_M_contig110168_2_1) or (L_digitata_M_contig113304_1_1)

8. L-Citrulline:L-aspartate ligase (AMP-forming) (ARGSUCCINSYN-RXN)
   L-aspartate + L-citrulline + ATP => H+ + L-arginino-succinate + diphosphate + AMP  (cytosol)
   Genes: (L_digitata_M_contig85327_1_1 and L_digitata_M_contig114837_1_1 and L_digitata_M_contig133757_1_1 and L_digitata_M_contig37879_2_1 and L_digitata_M_contig152630_1_1) or (L_digitata_M_contig133757_1_1 and L_digitata_M_contig85327_1_1 and L_digitata_M_contig152630_1_1) or (L_digitata_M_contig37879_2_1) or (L_digitata_M_contig114837_1_1) or (L_digitata_M_contig85327_1_1 and L_digitata_M_contig133757_1_1 and L_digitata_M_contig114837_1_1 and L_digitata_M_contig152630_1_1)

9. N-(L-Argininosuccinate) arginie-lyase (ARGSUCCINLYA-RXN)
   L-arginino-succinate <=> L-arginine + fumarate  (cytosol)
   Genes: (L_digitata_M_contig131320_1_1 and L_digitata_M_contig97349_1_1 and L_digitata_M_contig67924_1_1 and L_digitata_M_contig139396_1_1 and L_digitata_M_contig51039_1_1 and L_digitata_M_contig91643_2_1 and L_digitata_M_contig40572_1_1 and L_digitata_M_contig140913_1_1 and L_digitata_M_contig69713_1_2 and L_digitata_M_contig71458_2_1 and L_digitata_M_contig51039_2_1) or (L_digitata_M_contig51039_2_1) or (L_digitata_M_contig69713_1_2 and L_digitata_M_contig40572_1_1) or (L_digitata_M_contig51039_2_1 and L_digitata_M_contig51039_1_1) or (L_digitata_M_contig67924_1_1 and L_digitata_M_contig131320_1_1) or (L_digitata_M_contig67924_1_1 and L_digitata_M_contig139396_1_1 and L_digitata_M_contig91643_2_1 and L_digitata_M_contig140913_1_1 and L_digitata_M_contig97349_1_1 and L_digitata_M_contig71458_2_1 and L_digitata_M_contig131320_1_1) or (L_digitata_M_contig139396_1_1) or (L_digitata_M_contig69713_1_2) or (L_digitata_M_contig69713_1_2 and L_digitata_M_contig40572_1_1 and L_digitata_M_contig51039_2_1 and L_digitata_M_contig51039_1_1)